RNA degradation - Chryseoglobus sp. 28M-23
KEGG pathway chre03018
Organism: Chryseoglobus sp. 28M-23 (Prokaryotes > Bacteria > Actinomycetota > Microcella)
The steps and any description are KEGG's general ones. This genome's genes are matched to them by orthology.
Only part of this genome's gene assignments is listed here.
Class: Genetic Information Processing > Folding, sorting and degradation

Genes
  IE160_10565: RNA degradosome polyphosphate kinase [K00937; EC 2.7.4.1]
  IE160_07930: polyribonucleotide nucleotidyltransferase [K00962; EC 2.7.7.8]
  IE160_12360: CCA tRNA nucleotidyltransferase [K00970; EC 2.7.7.19]
  eno (IE160_02765): phosphopyruvate hydratase [K01689; EC 4.2.1.11]
  rho (IE160_04465): transcription termination factor Rho [K03628]
  recQ (IE160_11695): DNA helicase RecQ [K03654; EC 5.6.2.4]
  dnaK (IE160_12105): molecular chaperone DnaK [K04043]
  groL (IE160_01720): chaperonin GroEL [K04077; EC 5.6.1.7]
  IE160_07095: DEAD/DEAH box helicase [K05592; EC 5.6.2.7]
  IE160_08255: Rne/Rng family ribonuclease [K08300; EC 3.1.26.12]
